Cytoskeleton organisation > microfilament network > actin polymerisation > actin-depolymerizing factor (ADF)
Solanum lycopersicum, MapMan bin assignment (PLAZA 5.0)

Identifier: 20.2.2.8
Parent bin: Cytoskeleton organisation > microfilament network > actin polymerisation

Genes assigned to this bin (10):
- LOC101251721 (actin-depolymerizing factor)
- LOC101251888 (actin-depolymerizing factor 2)
- LOC101252224 (actin-depolymerizing factor)
- LOC101259796 (actin-depolymerizing factor 1)
- LOC101262569 (actin-depolymerizing factor 5)
- LOC101264752 (actin-depolymerizing factor 1)
- LOC101268141 (actin-depolymerizing factor 12-like)
- Solyc03g025750.4
- Solyc09g072600.2
- Solyc10g017550.4
